EMBL GEMs Enterovibrio calviensis DSM 14347: Nucleotide Salvage Pathway
Organism: Enterovibrio calviensis DSM 14347
129 reactions and 83 genes.
The model file names no subsystems; reactions are grouped by the subsystem or pathway that their identifiers have in BiGG, VMH, KEGG or MetaCyc, so a group may be only a fragment of its pathway.

reaction | equation | compartment | EC | gene rule | PMID
2',3'-cyclic-nucleotide phosphodiesterase (UMP) (periplasm) | 2',3'-Cyclic UMP + H2O => 3'-UMP + H+ | periplasm | 3.1.4.16 | WP_028023496.1 | -
3'-nucleotidase (UMP) (periplasm) | 3'-UMP + H2O => Phosphate + Uridine | periplasm | 3.1.3.6 | WP_028023496.1 | -
2',3'-cyclic-nucleotide phosphodiesterase (CMP) (periplasm) | 2',3'-Cyclic CMP + H2O => 3'-cmp + H+ | periplasm | 3.1.4.16 | WP_028023496.1 | -
3'-nucleotidase (CMP) (periplasm) | 3'-cmp + H2O => Cytidine + Phosphate | periplasm | 3.1.3.6 | WP_028023496.1 | -
2',3'-cyclic-nucleotide phosphodiesterase (AMP) (periplasm) | 2',3'-Cyclic AMP + H2O => 3'-AMP + H+ | periplasm | 3.1.4.16 | WP_028023496.1 | -
3'-nucleotidase (AMP) (periplasm) | 3'-AMP + H2O => Adenosine + Phosphate | periplasm | 3.1.3.6 | WP_028023496.1 | -
2',3'-cyclic-nucleotide phosphodiesterase (GMP) (periplasm) | 2',3'-Cyclic GMP + H2O => 3'-GMP + H+ | periplasm | 3.1.4.16 | WP_028023496.1 | -
3'-nucleotidase (GMP) (periplasm) | 3'-GMP + H2O => Guanosine + Phosphate | periplasm | 3.1.3.6 | WP_028023496.1 | -
Adenylate kinase | AMP + ATP <=> 2 ADP | cytosol | 2.7.4.3 | WP_028024942.1 | -
Adentylate kinase (GTP) | AMP + GTP <=> ADP + GDP | cytosol | 2.7.4.4 | WP_028024942.1 | -
Adenylate cyclase | ATP => CAMP + Diphosphate | cytosol | 4.6.1.1 | WP_028022379.1 or WP_028024088.1 or WP_028024256.1 | -
3',5'-cyclic-nucleotide phosphodiesterase | CAMP + H2O => AMP + H+ | cytosol | 3.1.4.53 | WP_028021626.1 or WP_028022561.1 or WP_028023592.1 or WP_028024250.1 | -
Ap4A synthetase | 2 ATP + H+ => P1,P4-Bis(5'-adenosyl) tetraphosphate + Diphosphate | cytosol | 2.7.7 | WP_028023862.1 | -
Ap4A hydrolase | P1,P4-Bis(5'-adenosyl) tetraphosphate + H2O => 2 ADP + 2 H+ | cytosol | 3.6.1.41 | WP_028023521.1 | -
ATP amine hydrolysis (spontaneous) | ATP + H+ + H2O => ITP + Ammonium | cytosol | 3.5.4.18 | none (spontaneous) | -
Adentylate kinase (ITP) | AMP + ITP <=> ADP + IDP | cytosol | - | WP_028024942.1 | -
Nucleoside-triphosphatase (ITP) | H2O + ITP => H+ + IDP + Phosphate | cytosol | 3.6.1.5 | WP_028023426.1 or WP_028023788.1 | -
Nucleoside triphosphate pyrophosphorylase (itp) | H2O + ITP => H+ + IMP + Diphosphate | cytosol | 3.6.1.8 | WP_028023021.1 | -
5'-nucleotidase (IMP) | H2O + IMP => Inosine + Phosphate | cytosol | 3.1.3.5 | WP_028022942.1 or WP_028023619.1 | -
Insosine kinase | ATP + Inosine => ADP + H+ + IMP | cytosol | 2.7.1.73 | WP_028024944.1 | -
Purine-nucleoside phosphorylase (Inosine) | Inosine + Phosphate <=> Hypoxanthine + Alpha-D-Ribose 1-phosphate | cytosol | 2.4.2.15 | WP_028023798.1 | -
Hypoxanthine dehydrogenase | H2O + Hypoxanthine + Nicotinamide adenine dinucleotide => H+ + Nicotinamide adenine dinucleotide - reduced + Xanthine | cytosol | 1.17.1.4 | WP_028022507.1 or WP_028022508.1 or (WP_028022668.1 and WP_035024598.1) | -
Purine-nucleoside phosphorylase (Xanthosine) | Phosphate + Xanthosine <=> Alpha-D-Ribose 1-phosphate + Xanthine | cytosol | 2.4.2.1 | WP_028023798.1 | -
Purine-nucleoside phosphorylase (Adenosine) | Adenosine + Phosphate <=> Adenine + Alpha-D-Ribose 1-phosphate | cytosol | 2.4.2.1 | WP_028023798.1 | -
Adenine phosphoribosyltransferase | Adenine + 5-Phospho-alpha-D-ribose 1-diphosphate => AMP + Diphosphate | cytosol | 2.4.2.8 | WP_028024935.1 | -
Purine-nucleoside phosphorylase (Deoxyadenosine) | Deoxyadenosine + Phosphate <=> 2-Deoxy-D-ribose 1-phosphate + Adenine | cytosol | 2.4.2.1 | WP_028023798.1 | -
Deoxyuridine phosphorylase | Deoxyuridine + Phosphate <=> 2-Deoxy-D-ribose 1-phosphate + Uracil | cytosol | 2.4.2.4 | WP_028023798.1 or WP_028023800.1 | -
Purine-nucleoside phosphorylase (Deoxyguanosine) | Deoxyguanosine + Phosphate <=> 2-Deoxy-D-ribose 1-phosphate + Guanine | cytosol | 2.4.2.4 | WP_028023798.1 | -
Purine-nucleoside phosphorylase (Deoxyinosine) | Deoxyinosine + Phosphate <=> 2-Deoxy-D-ribose 1-phosphate + Hypoxanthine | cytosol | 2.4.2.4 | WP_028023798.1 | -
Thymidine phosphorylase | Phosphate + Thymidine <=> 2-Deoxy-D-ribose 1-phosphate + Thymine | cytosol | 2.4.2.4 | WP_028023800.1 | -
Hypoxanthine phosphoribosyltransferase (Hypoxanthine) | Hypoxanthine + 5-Phospho-alpha-D-ribose 1-diphosphate => IMP + Diphosphate | cytosol | 2.4.2.8 | WP_028023054.1 or WP_028023660.1 | -
Guanine deaminase | Guanine + H+ + H2O => Ammonium + Xanthine | cytosol | 3.5.4.3 | WP_028022670.1 | -
Xanthine dehydrogenase | H2O + Nicotinamide adenine dinucleotide + Xanthine => H+ + Nicotinamide adenine dinucleotide - reduced + Urate | cytosol | 1.17.1.4 | WP_028022507.1 or WP_028022508.1 or (WP_028022668.1 and WP_035024598.1) | -
Xanthine phosphoribosyltransferase | 5-Phospho-alpha-D-ribose 1-diphosphate + Xanthine => Diphosphate + Xanthosine 5'-phosphate | cytosol | 2.4.2.8 | WP_028023660.1 | -
5'-nucleotidase (XMP) | H2O + Xanthosine 5'-phosphate => Phosphate + Xanthosine | cytosol | 3.1.3.5 | WP_028022627.1 or WP_028022942.1 or WP_028023619.1 | -
Guanine phosphoribosyltransferase | Guanine + 5-Phospho-alpha-D-ribose 1-diphosphate => GMP + Diphosphate | cytosol | 2.4.2.8 | WP_028023054.1 or WP_028023660.1 | -
Guanylate kinase (GMP:ATP) | ATP + GMP <=> ADP + GDP | cytosol | 2.7.4.8 | WP_028025822.1 | -
5'-nucleotidase (GMP) | GMP + H2O => Guanosine + Phosphate | cytosol | 3.1.3.5 | WP_028022627.1 or WP_028022942.1 or WP_028023619.1 | -
Guanosine kinase | ATP + Guanosine => ADP + GMP + H+ | cytosol | 2.7.1.73 | WP_028024944.1 | -
Purine-nucleoside phosphorylase (Guanosine) | Guanosine + Phosphate <=> Guanine + Alpha-D-Ribose 1-phosphate | cytosol | 2.4.2.15 | WP_028023798.1 | -
Pyrimidine-nucleoside phosphorylase (uracil) | Phosphate + Uridine <=> Alpha-D-Ribose 1-phosphate + Uracil | cytosol | 2.4.2.3 | WP_028024154.1 | -
Uracil phosphoribosyltransferase | 5-Phospho-alpha-D-ribose 1-diphosphate + Uracil => Diphosphate + UMP | cytosol | 2.4.2.9 | WP_028024684.1 | -
5'-nucleotidase (UMP) | H2O + UMP => Phosphate + Uridine | cytosol | 3.1.3.5 | WP_028022627.1 or WP_028022942.1 or WP_028023619.1 or WP_028024626.1 | -
Uridine kinase (GTP:Uridine) | GTP + Uridine => GDP + H+ + UMP | cytosol | 2.7.1.48 | WP_028022768.1 | -
UMP kinase | ATP + UMP <=> ADP + UDP | cytosol | 2.7.4.4 | WP_028022730.1 or WP_028024346.1 | -
Cytosine deaminase | Cytosine + H+ + H2O => Ammonium + Uracil | cytosol | 3.5.4.1 | WP_028023987.1 | -
Cytidylate kinase (CMP) | ATP + CMP <=> ADP + CDP | cytosol | 2.7.4.25 | WP_028022730.1 | -
Nucleoside-diphosphate kinase (ATP:CDP) | ATP + CDP <=> ADP + CTP | cytosol | 2.7.4.6 | WP_028023718.1 or WP_028024942.1 | -
Nucleoside-triphosphatase (CTP) | CTP + H2O => CDP + H+ + Phosphate | cytosol | 3.6.1.5 | WP_028023426.1 | -
Ribonucleoside-diphosphate reductase (CDP) | CDP + Reduced thioredoxin => DCDP + H2O + Oxidized thioredoxin | cytosol | 1.17.4.1 | WP_028022014.1 or WP_028024137.1 or WP_028025756.1 or (WP_028022739.1 and WP_028022740.1) or (WP_028022014.1 and WP_028022739.1 and WP_028022740.1) or (WP_028022739.1 and WP_028022740.1 and WP_028025756.1) | -
Cytidylate kinase (dCMP) | ATP + DCMP <=> ADP + DCDP | cytosol | 2.7.4.25 | WP_028022730.1 | -
Nucleoside-diphosphate kinase (ATP:dCDP) | ATP + DCDP <=> ADP + DCTP | cytosol | 2.7.4.6 | WP_028023718.1 or WP_028024942.1 | -
DCTP deaminase | DCTP + H+ + H2O => DUTP + Ammonium | cytosol | 3.5.4.13 | WP_028022552.1 or WP_028022767.1 | -
DUTP diphosphatase | DUTP + H2O => DUMP + H+ + Diphosphate | cytosol | 3.6.1.23 | WP_028025827.1 | -
5'-nucleotidase (dUMP) | DUMP + H2O => Deoxyuridine + Phosphate | cytosol | 3.1.3.89 | WP_028022627.1 or WP_028022942.1 or WP_028023619.1 or WP_028024626.1 or WP_028024909.1 | -
Deoxyuridine kinase (ATP:Deoxyuridine) | ATP + Deoxyuridine => ADP + DUMP + H+ | cytosol | 2.7.1.21 | WP_028025017.1 | -
Thymidylate synthase | DUMP + 5,10-Methylenetetrahydrofolate => 7,8-Dihydrofolate + DTMP | cytosol | 2.1.1.45 | WP_028023850.1 or WP_028025123.1 | -
DTMP kinase | ATP + DTMP <=> ADP + DTDP | cytosol | 2.7.4.9 | WP_028024174.1 | -
Nucleoside-diphosphate kinase (ATP:dTDP) | ATP + DTDP <=> ADP + DTTP | cytosol | 2.7.4.6 | WP_028023718.1 or WP_028024942.1 | -
Nucleoside triphosphate pyrophosphorylase (dttp) | DTTP + H2O => DTMP + H+ + Diphosphate | cytosol | 3.6.1.19 | WP_028022960.1 | -
5'-nucleotidase (dTMP) | DTMP + H2O => Phosphate + Thymidine | cytosol | 3.1.3.89 | WP_028022627.1 or WP_028022942.1 or WP_028023619.1 or WP_028024626.1 or WP_028024909.1 | -
Thymidine kinase (ATP:thymidine) | ATP + Thymidine => ADP + DTMP + H+ | cytosol | 2.7.1.21 | WP_028025017.1 | -
Uridylate kinase (dUMP) | ATP + DUMP <=> ADP + DUDP | cytosol | 2.7.4.9 | WP_028024346.1 | -
Nucleoside-diphosphate kinase (ATP:dUDP) | ATP + DUDP <=> ADP + DUTP | cytosol | 2.7.4.6 | WP_028023718.1 or WP_028024942.1 | -
Nucleoside triphosphate pyrophosphorylase (dctp) | DCTP + H2O => DCMP + H+ + Diphosphate | cytosol | 3.6.1.65 | WP_028022542.1 or WP_028022860.1 or WP_028022960.1 | -
5'-nucleotidase (dCMP) | DCMP + H2O => Deoxycytidine + Phosphate | cytosol | 3.1.3.89 | WP_028022627.1 or WP_028022942.1 or WP_028023619.1 or WP_028024909.1 | -
Deoxycytidine deaminase | Deoxycytidine + H+ + H2O => Deoxyuridine + Ammonium | cytosol | 3.5.4.5 | WP_028024111.1 | -
Nucleoside triphosphate pyrophosphorylase (ctp) | CTP + H2O => CMP + H+ + Diphosphate | cytosol | 3.6.1.8 | WP_028022542.1 or WP_028022860.1 or WP_028022960.1 | -
Ribonucleoside triphosphate reductase  CTP | CTP + Reduced thioredoxin => DCTP + H2O + Oxidized thioredoxin | cytosol | 1.17.4.2 | WP_028022456.1 | -
Ribonucleoside-triphosphate reductase (CTP) (flavodoxin) | CTP + Flavodoxin (reduced) - obsolete => DCTP + H2O + Flavodoxin (oxidized) - obsolete | cytosol | - | (WP_028022456.1 and WP_028023867.1) or (WP_028022456.1 and WP_028024972.1) or (WP_028022456.1 and WP_028022457.1 and WP_028023867.1 and WP_028025868.1) or (WP_028022456.1 and WP_028022457.1 and WP_028024972.1 and WP_028025868.1) | -
Ribonucleoside-triphosphate reductase (CTP) (flavodoxin) | CTP + 2 Flavodoxin reduced + 2 H+ => DCTP + 2 Flavodoxin semi oxidized + H2O | cytosol | - | (WP_028022456.1 and WP_028023867.1) or (WP_028022456.1 and WP_028024972.1) or (WP_028022456.1 and WP_028022457.1 and WP_028023867.1 and WP_028025868.1) or (WP_028022456.1 and WP_028022457.1 and WP_028024972.1 and WP_028025868.1) | -
Diguanylate cyclase | 2 GTP => 2 Diphosphate + Cyclic diguanosine monophosphate | cytosol | - | WP_028021648.1 or WP_028021972.1 or WP_028023089.1 or WP_028023549.1 or WP_028023687.1 or WP_028023816.1 or WP_028023887.1 or WP_028024324.1 or WP_028024362.1 or WP_028024997.1 or WP_028025266.1 or WP_028025270.1 or WP_028025538.1 or WP_035025484.1 or WP_051563802.1 or WP_081796344.1 | -
GTP diphosphohydrolase | GTP + 2 H2O => GMP + 2 H+ + 2 Phosphate | cytosol | 3.6.1.5 | WP_028022617.1 | -
GTP amine hydrolysis (spontaneous) | GTP + H+ + H2O => Ammonium + XTP | cytosol | - | none (spontaneous) | -
Nucleoside triphosphate pyrophosphorylase (xtp) | H2O + XTP => H+ + Diphosphate + Xanthosine 5'-phosphate | cytosol | 3.6.1.66 | WP_028023021.1 | -
Guanylate cyclase | GTP => 3',5'-Cyclic GMP + Diphosphate | cytosol | 4.6.1.2 | WP_028024088.1 | -
3',5'-cyclic-nucleotide phosphodiesterase | 3',5'-Cyclic GMP + H2O => GMP + H+ | cytosol | 3.1.4.35 | WP_028021626.1 or WP_028022561.1 or WP_028023592.1 | -
Linear diguanylate phosphodiesterase | H2O + 5-Phosphoguanylyl(3->5)guanosine => 2 GMP + H+ | cytosol | - | - | -
Nucleoside-diphosphate kinase (ATP:GDP) | ATP + GDP <=> ADP + GTP | cytosol | 2.7.4.6 | WP_028023718.1 or WP_028024942.1 | -
Nucleoside-diphosphate kinase (ATP:UDP) | ATP + UDP <=> ADP + UTP | cytosol | 2.7.4.6 | WP_028023718.1 or WP_028024942.1 | -
Nucleoside triphosphate pyrophosphorylase (utp) | H2O + UTP => H+ + Diphosphate + UMP | cytosol | 3.6.1.8 | WP_028022960.1 | -
Ribonucleoside triphosphate reductase  UTP | Reduced thioredoxin + UTP => DUTP + H2O + Oxidized thioredoxin | cytosol | 1.17.4.2 | WP_028022456.1 | -
Ribonucleoside-triphosphate reductase (UTP) (flavodoxin) | UTP + Flavodoxin (reduced) - obsolete => DUTP + H2O + Flavodoxin (oxidized) - obsolete | cytosol | - | (WP_028022456.1 and WP_028023867.1) or (WP_028022456.1 and WP_028024972.1) or (WP_028022456.1 and WP_028022457.1 and WP_028023867.1 and WP_028025868.1) or (WP_028022456.1 and WP_028022457.1 and WP_028024972.1 and WP_028025868.1) | -
Ribonucleoside-triphosphate reductase (UTP) (flavodoxin) | 2 Flavodoxin reduced + 2 H+ + UTP => DUTP + 2 Flavodoxin semi oxidized + H2O | cytosol | - | (WP_028022456.1 and WP_028023867.1) or (WP_028022456.1 and WP_028024972.1) or (WP_028022456.1 and WP_028022457.1 and WP_028023867.1 and WP_028025868.1) or (WP_028022456.1 and WP_028022457.1 and WP_028024972.1 and WP_028025868.1) | -
Nicotinate-nucleotide adenylyltransferase | ATP + H+ + Nicotinate D-ribonucleotide <=> Deamino-NAD+ + Diphosphate | cytosol | 2.7.7.18 | WP_028022615.1 | -
5'-nucleotidase (XMP) | H2O + Xanthosine 5'-phosphate => Phosphate + Xanthosine | periplasm | 3.1.3.5 | WP_028023619.1 | -
5'-nucleotidase (IMP) | H2O + IMP => Inosine + Phosphate | periplasm | 3.1.3.5 | WP_028023619.1 | -
5'-nucleotidase (dIMP) (periplasm) | DIMP + H2O => Deoxyinosine + Phosphate | periplasm | - | WP_028023619.1 | -
5'-nucleotidase (dUMP) | DUMP + H2O => Deoxyuridine + Phosphate | periplasm | 3.1.3.89 | WP_028023619.1 | -
5'-nucleotidase (UMP) | H2O + UMP => Phosphate + Uridine | periplasm | 3.1.3.5 | WP_028023619.1 | -
5'-nucleotidase (dCMP) | DCMP + H2O => Deoxycytidine + Phosphate | periplasm | 3.1.3.89 | WP_028023619.1 | -
5'-nucleotidase (CMP) | CMP + H2O => Cytidine + Phosphate | cytosol | 3.1.3.91 | WP_028022627.1 or WP_028022942.1 or WP_028023619.1 | -
Cytidine deaminase | Cytidine + H+ + H2O => Ammonium + Uridine | cytosol | 3.5.4.5 | WP_028024111.1 | -
Cytidine kinase (GTP) | Cytidine + GTP => CMP + GDP + H+ | cytosol | 2.7.1.48 | WP_028022768.1 | -
5'-nucleotidase (CMP) | CMP + H2O => Cytidine + Phosphate | periplasm | 3.1.3.91 | WP_028023619.1 | -
5'-nucleotidase (dTMP) | DTMP + H2O => Phosphate + Thymidine | periplasm | 3.1.3.89 | WP_028023619.1 | -
5'-nucleotidase (dAMP) | DAMP + H2O => Deoxyadenosine + Phosphate | periplasm | 3.1.3.89 | WP_028023619.1 | -
5'-nucleotidase (AMP) | AMP + H2O => Adenosine + Phosphate | cytosol | 3.1.3.5 | WP_028022627.1 or WP_028022942.1 or WP_028023619.1 | -
Adenosine deaminase | Adenosine + H+ + H2O => Inosine + Ammonium | cytosol | 3.5.4.4 | WP_028023364.1 or WP_028024283.1 | -
Adenosine kinase | Adenosine + ATP => ADP + AMP + H+ | cytosol | 2.7.1.74 | WP_028024942.1 | -
5'-nucleotidase (AMP) | AMP + H2O => Adenosine + Phosphate | periplasm | 3.1.3.5 | WP_028023619.1 | -
5'-nucleotidase (dGMP) | DGMP + H2O => Deoxyguanosine + Phosphate | periplasm | 3.1.3.89 | WP_028023619.1 | -
5'-nucleotidase (GMP) | GMP + H2O => Guanosine + Phosphate | periplasm | 3.1.3.5 | WP_028023619.1 | -
Nucleoside-triphosphatase (GTP) | GTP + H2O => GDP + H+ + Phosphate | cytosol | 3.6.5.6 | WP_028023426.1 | -
Nucleoside triphosphate pyrophosphorylase (gtp) | GTP + H2O => GMP + H+ + Diphosphate | cytosol | 3.6.1.8 | WP_028022960.1 or WP_028023083.1 | -
Nucleoside triphosphate pyrophosphorylase (atp) | ATP + H2O => AMP + H+ + Diphosphate | cytosol | 3.6.1.8 | WP_028022960.1 | -
Nucleoside triphosphate tripolyhydrolase | GTP + H2O => Guanosine + Inorganic triphosphate | cytosol | - | WP_028022417.1 or WP_028024910.1 | -
Ribonucleoside-diphosphate reductase (ADP) | ADP + Reduced thioredoxin => DADP + H2O + Oxidized thioredoxin | cytosol | 1.17.4.1 | WP_028022014.1 or WP_028024137.1 or WP_028025756.1 or (WP_028022739.1 and WP_028022740.1) or (WP_028022014.1 and WP_028022739.1 and WP_028022740.1) or (WP_028022739.1 and WP_028022740.1 and WP_028025756.1) | -
Deoxyadenylate kinase | ATP + DAMP <=> ADP + DADP | cytosol | 2.7.4.3 | WP_028023578.1 or WP_028024942.1 | -
Nucleoside-diphosphate kinase (ATP:dADP) | ATP + DADP <=> ADP + DATP | cytosol | 2.7.4.6 | WP_028023718.1 or WP_028024942.1 | -
DATP amine hydrolysis (spontaneous) | DATP + H+ + H2O => DITP + Ammonium | cytosol | - | none (spontaneous) | -
Nucleoside triphosphate pyrophosphorylase (ditp) | DITP + H2O => DIMP + H+ + Diphosphate | cytosol | 3.6.1.66 | WP_028023021.1 | -
5'-nucleotidase (dIMP) | DIMP + H2O => Deoxyinosine + Phosphate | cytosol | - | WP_028022942.1 or WP_028024909.1 | -
Nucleoside triphosphate pyrophosphorylase (datp) | DATP + H2O => DAMP + H+ + Diphosphate | cytosol | 3.6.1.19 | WP_028022960.1 | -
5'-nucleotidase (dAMP) | DAMP + H2O => Deoxyadenosine + Phosphate | cytosol | 3.1.3.89 | WP_028022627.1 or WP_028022942.1 or WP_028023619.1 or WP_028024909.1 | -
Deoxyadenosine deaminase | Deoxyadenosine + H+ + H2O => Deoxyinosine + Ammonium | cytosol | 3.5.4.4 | WP_028023364.1 or WP_028024283.1 | -
Ribonucleoside-diphosphate reductase (GDP) | GDP + Reduced thioredoxin => DGDP + H2O + Oxidized thioredoxin | cytosol | 1.17.4.1 | WP_028022014.1 or WP_028024137.1 or WP_028025756.1 or (WP_028022739.1 and WP_028022740.1) or (WP_028022014.1 and WP_028022739.1 and WP_028022740.1) or (WP_028022739.1 and WP_028022740.1 and WP_028025756.1) | -
Deoxyguanylate kinase (dGMP:ATP) | ATP + DGMP <=> ADP + DGDP | cytosol | 2.7.4.8 | WP_028025822.1 | -
Nucleoside-diphosphate kinase (ATP:dGDP) | ATP + DGDP <=> ADP + DGTP | cytosol | 2.7.4.6 | WP_028023718.1 or WP_028024942.1 | -
Nucleoside triphosphate pyrophosphorylase (dgtp) | DGTP + H2O => DGMP + H+ + Diphosphate | cytosol | 3.6.1.19 | WP_028022960.1 or WP_028023083.1 | -
5'-nucleotidase (dGMP) | DGMP + H2O => Deoxyguanosine + Phosphate | cytosol | 3.1.3.89 | WP_028022627.1 or WP_028022942.1 or WP_028023619.1 or WP_028024909.1 | -
Nucleoside triphosphate tripolyhydrolase | DGTP + H2O => Deoxyguanosine + Inorganic triphosphate | cytosol | 3.1.5.1 | WP_028022417.1 or WP_028024910.1 | -
Ribonucleoside-diphosphate reductase (UDP) | Reduced thioredoxin + UDP => DUDP + H2O + Oxidized thioredoxin | cytosol | 1.17.4.1 | WP_028022014.1 or WP_028024137.1 or WP_028025756.1 or (WP_028022739.1 and WP_028022740.1) or (WP_028022014.1 and WP_028022739.1 and WP_028022740.1) or (WP_028022739.1 and WP_028022740.1 and WP_028025756.1) | -
Ribonucleoside triphosphate reductase  ATP | ATP + Reduced thioredoxin => DATP + H2O + Oxidized thioredoxin | cytosol | 1.17.4.2 | WP_028022456.1 | -
Ribonucleoside-triphosphate reductase (ATP) (flavodoxin) | ATP + Flavodoxin (reduced) - obsolete => DATP + H2O + Flavodoxin (oxidized) - obsolete | cytosol | - | (WP_028022456.1 and WP_028023867.1) or (WP_028022456.1 and WP_028024972.1) or (WP_028022456.1 and WP_028022457.1 and WP_028023867.1 and WP_028025868.1) or (WP_028022456.1 and WP_028022457.1 and WP_028024972.1 and WP_028025868.1) | -
Ribonucleoside-triphosphate reductase (ATP) (flavodoxin) | ATP + 2 Flavodoxin reduced + 2 H+ => DATP + 2 Flavodoxin semi oxidized + H2O | cytosol | - | (WP_028022456.1 and WP_028023867.1) or (WP_028022456.1 and WP_028024972.1) or (WP_028022456.1 and WP_028022457.1 and WP_028023867.1 and WP_028025868.1) or (WP_028022456.1 and WP_028022457.1 and WP_028024972.1 and WP_028025868.1) | -
Ribonucleoside triphosphate reductase  GTP | GTP + Reduced thioredoxin => DGTP + H2O + Oxidized thioredoxin | cytosol | 1.17.4.2 | WP_028022456.1 | -
Ribonucleoside-triphosphate reductase (GTP) (flavodoxin) | GTP + Flavodoxin (reduced) - obsolete => DGTP + H2O + Flavodoxin (oxidized) - obsolete | cytosol | - | (WP_028022456.1 and WP_028023867.1) or (WP_028022456.1 and WP_028024972.1) or (WP_028022456.1 and WP_028022457.1 and WP_028023867.1 and WP_028025868.1) or (WP_028022456.1 and WP_028022457.1 and WP_028024972.1 and WP_028025868.1) | -
Ribonucleoside-triphosphate reductase (GTP) (flavodoxin) | 2 Flavodoxin reduced + GTP + 2 H+ => DGTP + 2 Flavodoxin semi oxidized + H2O | cytosol | - | (WP_028022456.1 and WP_028023867.1) or (WP_028022456.1 and WP_028024972.1) or (WP_028022456.1 and WP_028022457.1 and WP_028023867.1 and WP_028025868.1) or (WP_028022456.1 and WP_028022457.1 and WP_028024972.1 and WP_028025868.1) | -

Genes: WP_028023496.1, WP_028023364.1, WP_028024283.1, WP_028024942.1, WP_028022379.1, WP_028024088.1, WP_028024256.1, WP_028024935.1, WP_028023521.1, WP_028023862.1, WP_028023987.1, WP_028024111.1, WP_028022768.1, WP_028022730.1, WP_028023578.1, WP_028022552.1, WP_028022767.1, WP_028025822.1, WP_028021648.1, WP_028021972.1, WP_028023089.1, WP_028023549.1, WP_028023687.1, WP_028023816.1, WP_028023887.1, WP_028024324.1, WP_028024362.1, WP_028024997.1, WP_028025266.1, WP_028025270.1, WP_028025538.1, WP_035025484.1, WP_051563802.1, WP_081796344.1, WP_028024174.1, WP_028025017.1, WP_028023798.1, WP_028023800.1, WP_028025827.1, WP_028024944.1, WP_028022617.1, WP_028022670.1, WP_028023054.1, WP_028023660.1, WP_028022507.1, WP_028022508.1, WP_028022668.1, WP_035024598.1, WP_028023718.1, WP_028022615.1, WP_028022627.1, WP_028022942.1, WP_028023619.1, WP_028024626.1, WP_028024909.1, WP_028023426.1, WP_028023788.1, WP_028022960.1, WP_028023083.1, WP_028023021.1, WP_028022542.1, WP_028022860.1, WP_028022417.1, WP_028024910.1, WP_028021626.1, WP_028022561.1, WP_028023592.1, WP_028024250.1, WP_028024154.1, WP_028022014.1, WP_028024137.1, WP_028025756.1, WP_028022739.1, WP_028022740.1, WP_028022456.1, WP_028023867.1, WP_028024972.1, WP_028022457.1, WP_028025868.1, WP_028023850.1, WP_028025123.1, WP_028024346.1, WP_028024684.1